AMP biosynthesis via de novo pathway in Lepeophtheirus salmonis

Class: Purine metabolism. Proteins placed by automatic annotation (unreviewed entries).

Sub-pathway: AMP from IMP
Step 1 of 2: adenylosuccinate synthase (EC 6.3.4.4). Genes: NTH1 (LSAA_679, A0A7R8GZA7)
  IMP + L-aspartate + GTP = N(6)-(1,2-dicarboxyethyl)-AMP + GDP + phosphate + 2 H(+) [RHEA:15753]
Step 2 of 2: adenylosuccinate lyase (EC 4.3.2.2). Genes: LSAA_4093 (A0A7R8H2I6)
  N(6)-(1,2-dicarboxyethyl)-AMP = fumarate + AMP [RHEA:16853]
  (2S)-2-[5-amino-1-(5-phospho-beta-D-ribosyl)imidazole-4-carboxamido]succinate = 5-amino-1-(5-phospho-beta-D-ribosyl)imidazole-4-carboxamide + fumarate [RHEA:23920]
